Phytohormone action > strigolactone > perception and signal transduction
Amborella trichopoda, MapMan bin assignment (PLAZA 5.0)

Identifier: 11.9.2
Parent bin: Phytohormone action > strigolactone
Child terms with annotated genes: Phytohormone action > strigolactone > perception and signal transduction > receptor protein (D14) (1); Phytohormone action > strigolactone > perception and signal transduction > signal transducer (MAX2) (1); Phytohormone action > strigolactone > perception and signal transduction > signal modulator (SMXL) (3); Phytohormone action > strigolactone > perception and signal transduction > signal transducer (KUF1) (1); Phytohormone action > strigolactone > perception and signal transduction > signal transducer (DLK2) (1)

Phytohormone action > strigolactone > perception and signal transduction > receptor protein (D14) (1):
- ATR0208G023

Phytohormone action > strigolactone > perception and signal transduction > signal transducer (MAX2) (1):
ATR0602G021

Phytohormone action > strigolactone > perception and signal transduction > signal modulator (SMXL) (3):
- ATR0580G310
- ATR0772G150
- ATR0580G287

Phytohormone action > strigolactone > perception and signal transduction > signal transducer (KUF1) (1):
ATR0829G197

Phytohormone action > strigolactone > perception and signal transduction > signal transducer (DLK2) (1):
ATR0037G031
